A KEGG organism pathway
Organism: Thauera sp. GDN1 (Prokaryotes > Bacteria > Betaproteobacteria > Thauera)
Genes are placed on KEGG's reference pathway by orthology. The organism may not use every step.
Only part of this genome's gene assignments is listed here.

Genes
  xthA (CKCBHOJB_01079): Exodeoxyribonuclease III [K01142; EC 3.1.11.2]
  exoA (CKCBHOJB_03260): Exodeoxyribonuclease [K01142; EC 3.1.11.2]
  tag (CKCBHOJB_01933): DNA-3-methyladenine glycosylase 1 [K01246; EC 3.2.2.20]
  ligA_2 (CKCBHOJB_02019): DNA ligase [K01972; EC 6.5.1.2]
  polA (CKCBHOJB_03423): DNA polymerase I [K02335; EC 2.7.7.7]
  mutY (CKCBHOJB_03499): Adenine DNA glycosylase [K03575; EC 3.2.2.31]
  recJ (CKCBHOJB_01627): single-stranded-DNA-specific exonuclease [K07462; EC 3.1.-.-]
  mutM (CKCBHOJB_00572): Formamidopyrimidine-DNA glycosylase [K10563; EC 3.2.2.23, 4.2.99.18]
  nth (CKCBHOJB_02729): Endonuclease III [K10773; EC 3.2.2.-, 4.2.99.18]
  udg (CKCBHOJB_01968): Type-4 uracil-DNA glycosylase [K21929; EC 3.2.2.27]

This pathway is Base excision repair - Thauera sp. GDN1.
KEGG pathway thag03410
Class: Genetic Information Processing > Replication and repair
